AGORA2 Bacteroides acidifaciens ERR2221208: Vitamin B2 metabolism
Organism: Bacteroides acidifaciens ERR2221208
12 reactions and 10 genes.

1. 3,4-Dihydroxy-2-butanone-4-phosphate synthase, EC 4.1.99.12
   D-ribulose 5-phosphate(2-) -> 3,4-dihydroxy-2-butanone 4-phosphate + Formate + proton  (cytosol)
   Genes: ERR2221208.contigs.RAST.CDS.1839 and ERR2221208.contigs.RAST.CDS.1839
   MetaNetX MNXR26412

2. riboflavin synthase, EC 2.5.1.9
   4-(1-D-Ribitylamino)-5-aminouracil + 3,4-dihydroxy-2-butanone 4-phosphate -> 6,7-Dimethyl-8-(1-D-ribityl)lumazine + 2 Water + hydrogenphosphate  (cytosol)
   Genes: ERR2221208.contigs.RAST.CDS.1432
   MetaNetX MNXR82301

3. riboflavin synthase, EC 2.5.1.9
   2 6,7-Dimethyl-8-(1-D-ribityl)lumazine -> 4-(1-D-Ribitylamino)-5-aminouracil + Riboflavin  (cytosol)
   Genes: ERR2221208.contigs.RAST.CDS.194
   MetaNetX MNXR84099

4. Riboflavin Kinase, EC 2.7.1.26
   ATP + Riboflavin -> ADP + FMN + proton  (cytosol)
   Genes: ERR2221208.contigs.RAST.CDS.3176 and ERR2221208.contigs.RAST.CDS.3176
   KEGG R00549; MetaNetX MNXR103429

5. FMN Adenylyltransferase, EC 2.7.7.2
   ATP + FMN + proton -> Flavin adenine dinucleotide oxidized + Diphosphate  (cytosol)
   Genes: ERR2221208.contigs.RAST.CDS.3176 and ERR2221208.contigs.RAST.CDS.3176
   Rhea 17240; KEGG R00161; MetaNetX MNXR95501

6. Ferroxidase, EC 1.16.3.1
   4 Fe2+ + 4 proton + O2 -> 4 Fe3+ + 2 Water  (cytosol)
   Genes: ERR2221208.contigs.RAST.CDS.2523
   MetaNetX MNXR2250

7. GTP cyclohydrolase II, EC 3.5.4.25
   GTP + 3 Water -> 2,5-Diamino-6-hydroxy-4-(5-phosphoribosylamino)-pyrimidine + Formate + 2 proton + Diphosphate  (cytosol)
   Genes: ERR2221208.contigs.RAST.CDS.1839
   MetaNetX MNXR2835

8. diaminohydroxyphosphoribosylaminopyrimidine deaminase, EC 3.5.4.26
   2,5-Diamino-6-hydroxy-4-(5-phosphoribosylamino)-pyrimidine + Water + proton -> 5-Amino-6-(5-phosphoribosylamino)uracil + Ammonium  (cytosol)
   Genes: ERR2221208.contigs.RAST.CDS.512 and ERR2221208.contigs.RAST.CDS.512
   MetaNetX MNXR82287

9. 5-amino-6-(5-phosphoribosylamino)uracil reductase, EC 1.1.1.193
   5-Amino-6-(5-phosphoribosylamino)uracil + proton + Nicotinamide adenine dinucleotide phosphate - reduced -> 5-Amino-6-(5-phosphoribitylamino)uracil + Nicotinamide adenine dinucleotide phosphate  (cytosol)
   Genes: ERR2221208.contigs.RAST.CDS.512
   MetaNetX MNXR745

10. pyrimidine phosphatase, EC 3.1.3.-
   5-Amino-6-(5-phosphoribitylamino)uracil + Water -> 4-(1-D-Ribitylamino)-5-aminouracil + hydrogenphosphate  (cytosol)
   MetaNetX MNXR4352

11. GTP diphosphokinase, EC 2.7.6.5
   ATP + GTP -> AMP + Guanosine 3-diphosphate 5-triphosphate + proton  (cytosol)
   Genes: ERR2221208.contigs.RAST.CDS.1264 or ERR2221208.contigs.RAST.CDS.942
   MetaNetX MNXR69192

12. 5-Nucleotidase (dTMP), EC 3.1.3.35, 3.1.3.5, 3.1.3.89
   Water + NMN -> hydrogenphosphate + N-Ribosylnicotinamide  (cytosol)
   Genes: ERR2221208.contigs.RAST.CDS.665 or ERR2221208.contigs.RAST.CDS.666
   MetaNetX MNXR15016